NOD-like receptor signaling pathway - Oncorhynchus tshawytscha (Chinook salmon)
KEGG pathway otw04621
Organism: Oncorhynchus tshawytscha (Chinook salmon) (Eukaryotes > Animals > Fishes > other Teleostei)
Genes are placed on KEGG's reference pathway by orthology. The organism may not use every step.
Class: Organismal Systems > Immune system

Specific families of pattern recognition receptors are responsible for detecting various pathogens and generating innate immune responses. The intracellular NOD-like receptor (NLR) family contains more than 20 members in mammals and plays a pivotal role in the recognition of intracellular ligands. NOD1 and NOD2, two prototypic NLRs, sense the cytosolic presence of the bacterial peptidoglycan fragments that escaped from endosomal compartments, driving the activation of NF-{kappa}B and MAPK, cytokine production and apoptosis. On the other hand, a different set of NLRs induces caspase-1 activation through the assembly of multiprotein complexes called inflammasomes. The activated of caspase-1 regulates maturation of the pro-inflammatory cytokines IL-1B, IL-18 and drives pyroptosis.

## Interactions and regulation (reference wiring, genes placed by orthology)
  112226681 [SUGT1] activates nod1/112227907 [NOD1]/112227918 [NOD1].
  nod1/112227907 [NOD1]/112227918 [NOD1] activates atg16l1 and 112260196 [RIPK2] group (112260196 [RIPK2], 112263564 [RIPK2], 112249052 [RIPK2], 112227135 [RIPK2]).
  atg16l1 binds 112222912 [ATG5]/112222925 [ATG5] and 112240763 [ATG12]/112247686 [ATG12].
  atg16l1 activates gabarapl2 group (gabarapl2, map1lc3a, map1lc3c, map1lc3b, map1lc3cl, 112253764 [GABARAP], 112214757 [GABARAP], 112229012 [GABARAP], 112225868 [GABARAP], 112238146 [GABARAP], 112260042 [GABARAP], 112252256 [MAP1LC], 112230156 [MAP1LC]).
  112240763 [ATG12]/112247686 [ATG12] activates gabarapl2 group.
  112222912 [ATG5]/112222925 [ATG5] binds 112240763 [ATG12]/112247686 [ATG12].
  112222912 [ATG5]/112222925 [ATG5] activates gabarapl2 group.
  112260196 [RIPK2] group activates ikbkg/121840490 [IKBKG]/112239880 [IKBKG].
  ikbkg/121840490 [IKBKG]/112239880 [IKBKG] binds ikbkb group (ikbkb, 112223895 [IKBKA], 112224128 [IKBKA], 112223622 [IKBKA]).
  ikbkb group activates nfkbiab group (nfkbiab, 112249975 [NFKBIA], 112244922 [NFKBIA], 112217446 [NFKBIA]) by phosphorylation.
  nfkbiab group dissociates from nfkb1 group (nfkb1, 112256149 [NFKB1], 112260059 [RELA], 112214775 [RELA]).
  nfkb1 group activates il1b group (il1b, 112248882 [IL1B], 112230772 [IL1B], 121847916 [IL1B], 121847917 [IL1B], 112262548 [IL1B], 121838769 [IL1B]), il6/112264462 [IL6], 112245031 [TNF] group (112245031 [TNF], 112238602 [TNF], 112230200 [TNF], 112247217 [TNF]) and 112220612 [IL8] group (112220612 [IL8], 112234506 [IL8], 112247010 [IL8], 112234589 [IL8], 112264992 [IL8]).
  112260196 [RIPK2] group activates 112241134 [MAP3K7IP1] group (112241134 [MAP3K7IP1], 121843572 [MAP3K7IP1], 112250087 [MAP3K7IP2], 112217538 [MAP3K7IP2], 112250635 [MAP3K7IP3], 112252030 [MAP3K7IP3]) and traf3/112256827 [TRAF3].
  traf3/112256827 [TRAF3] activates ikbke.
  ikbke binds 112240934 [TBK1]/112242097 [TBK1] and 112225188 [TANK]/112236024 [TANK].
  ikbke activates irf3/112252506 [IRF7]/112218673 [IRF7] by phosphorylation.
  irf3/112252506 [IRF7]/112218673 [IRF7] activates ifnphi4 group (ifnphi4, 112259408 [IFNA], 112258504 [IFNA], 112258505 [IFNA], 112259172 [IFNA], 112258507 [IFNA], 112258508 [IFNA], 112258510 [IFNA], 112258512 [IFNA], 112259401 [IFNA], 112259402 [IFNA], 112259403 [IFNA], 112259404 [IFNA], 112259405 [IFNA], 112259406 [IFNA], 112225813 [IFNA], 112225814 [IFNA], 112225815 [IFNA], 112225816 [IFNA], 121847201 [IFNA], 121847202 [IFNA], 121847204 [IFNA], 121847206 [IFNA], 121847315 [IFNA], 121847317 [IFNA], 121841054 [IFNA], 121841055 [IFNA], 121841056 [IFNA], 121841057 [IFNA], 121841106 [IFNA], 121841114 [IFNA], 121841115 [IFNA], 121841118 [IFNA], 121841120 [IFNA], 121841121 [IFNA], 121841123 [IFNA], 112258514 [IFNA], 121847316 [IFNA], 121847318 [IFNA]).
  112241134 [MAP3K7IP1] group binds 112261976 [MAP3K7] group (112261976 [MAP3K7], 112217513 [MAP3K7], 112256531 [MAP3K7], 112250048 [MAP3K7]).
  112261976 [MAP3K7] group activates ikbkb group, mapk3 group (mapk3, 112262493 [ERK], 112251959 [ERK], 112237408 [ERK], 112242516 [ERK]), mapk10 group (mapk10, mapk8b, 112252764 [JNK], 112220751 [JNK], 112252352 [JNK], 112224208 [JNK], 112231415 [JNK], 112219617 [JNK]) and mapk12a group (mapk12a, mapk14a, mapk13, 112214239 [P38], 112214240 [P38], 112221631 [P38], 112254157 [P38], 112221833 [P38], 112216970 [P38], 112216971 [P38], 112235071 [P38], 112218743 [P38], 112216384 [P38]) by phosphorylation.
  mapk3 group activates jun group (jun, june, 112260691 [JUN], 112251077 [JUN], 112226753 [JUN], 112219784 [JUN]) by phosphorylation.
  jun group activates il1b group, il6/112264462 [IL6], 112245031 [TNF] group and 112220612 [IL8] group.
  mapk12a group activates jun group by phosphorylation.
  mapk10 group activates jun group by phosphorylation.
  rbck1 group (rbck1, shrprbck1r, 112247489 [SHARPIN], 112226828 [SHARPIN], 112226925 [RNF31], si:dkey-181m9.8, 112260489 [RNF31], 112233601 [RNF31], 112234068 [RNF31]) activates 112260196 [RIPK2] group by ubiquitination.
  xiap/112255900 [XIAP] activates 112260196 [RIPK2] group by ubiquitination.
  112235685 [BIRC2_3]/112246336 [BIRC2_3] activates 112260196 [RIPK2] group by ubiquitination.
  trip6 group (trip6, 112232758 [TRIP6], 112232759 [TRIP6], 112232761 [TRIP6], 112233830 [TRIP6], 112232756 [TRIP6]) activates 112260196 [RIPK2] group.
  112263304 [CARD9]/112247679 [CARD9] activates 112260196 [RIPK2] group.
  traf2a group (traf2a, traf2b, traf5, traf6, 112220313 [TRAF2], 112230792 [TRAF2], 112230971 [TRAF2], 112265814 [TRAF5]) activates 112260196 [RIPK2] group.
  112234622 [TNFAIP3]/112224552 [TNFAIP3] activates 112260196 [RIPK2] group.
  nod2 activates 112236223 [MAVS].
  112236223 [MAVS] activates traf3/112256827 [TRAF3].
  112220319 [ERBIN]/112230783 [ERBIN] inhibits nod2.
  nod2 activates 112260196 [RIPK2] group, 112240763 [ATG12]/112247686 [ATG12], 112222912 [ATG5]/112222925 [ATG5] and atg16l1.
  nlrx1 inhibits 112236223 [MAVS].
  ATP activates p2rx7/112248347 [P2RX7].
  112252437 [PYCARD]/112231018 [PYCARD]/112230319 [PYCARD] activates 112266955 [CASP1].
  irf9/112233598 [IRF9] binds stat1b group (stat1b, stat2, 112253897 [STAT1], 112235369 [STAT1], 112253955 [STAT1], 112253779 [STAT1]).
  Calcium cation activates casr group (casr, 112227801 [GPRC6A], 112247767 [GPRC6A], 112262138 [GPRC6A], 112244468 [GPRC6A]).
  casr group activates 112241085 [PLCB] group (112241085 [PLCB], 112217984 [PLCB], 112214487 [PLCB], 112262454 [PLCB], 112246821 [PLCB], 112251519 [PLCB], 112255750 [PLCB], 112251520 [PLCB]).
  112241085 [PLCB] group activates D-myo-Inositol 1,4,5-trisphosphate.
  D-myo-Inositol 1,4,5-trisphosphate activates itpr1b group (itpr1b, 112262812 [ITPR1], 112220132 [ITPR1], 112255286 [ITPR1], 112232084 [ITPR2], 112218717 [ITPR2], 112232649 [ITPR3], 112221364 [ITPR3]).
  itpr1b group activates Calcium cation.
  112252437 [PYCARD]/112231018 [PYCARD]/112230319 [PYCARD] binds 112266955 [CASP1].
  casp8 group (casp8, casp10, 112247430 [CASP8], 112245958 [CASP8]) activates 112266955 [CASP1].
  casp8 group binds fadd/112263517 [FADD].
  ticam1 activates irf3/112252506 [IRF7]/112218673 [IRF7].
  ifnphi4 group activates 112225266 [IFNAR2]/112243175 [IFNAR2].
  112225266 [IFNAR2]/112243175 [IFNAR2] activates jak1 group (jak1, 112260228 [JAK1], 112227154 [JAK1], 112250666 [JAK1]) and 112226073 [TYK2]/112258691 [TYK2].
  jak1 group binds 112226073 [TYK2]/112258691 [TYK2].
  jak1 group activates stat1b group.
  nampt1 group (nampt1, nampt2, 112238280 [NAMPT], 112216868 [NAMPT]) activates 112253649 [CYBB]/112266313 [CYBB].
  112253649 [CYBB]/112266313 [CYBB] binds 112249245 [CYBA]/112263759 [CYBA].
  L-Homocysteine activates 112253649 [CYBB]/112266313 [CYBB].
  ripk3 group (ripk3, 112260583 [RIPK1], 112226835 [RIPK1], 112252436 [RIPK3]) activates si:dkey-32e23.4 group (si:dkey-32e23.4, 112214356 [DNM1L], 112252692 [DNM1L], 112218897 [DNM1L]).
  dhx33 binds 112236223 [MAVS].
  112236223 [MAVS] binds mfn1a group (mfn1a, mfn2, 112251979 [MFN1], 112250616 [MFN1]).
  112228584 [TXNIP] group (112228584 [TXNIP], 112229696 [TXNIP], 112222846 [TXNIP], 112264677 [TXNIP]) binds txnb group (txnb, 112226306 [TXN], 112234542 [TXN], 112214624 [TXN]).
  112226681 [SUGT1] binds hsp90ab1 group (hsp90ab1, hsp90aa1.1, 112217874 [HSP90A], 112250541 [HSP90A], 112217445 [HSP90A], 112217876 [HSP90A]).
  myd88 activates 112218414 [IRAK4].
  112218414 [IRAK4] binds traf6.
  112218414 [IRAK4] activates ikbkg/121840490 [IKBKG]/112239880 [IKBKG].
  nfkbiab group activates nfkb1 group by dissociation.
  traf6 binds ikbkg/121840490 [IKBKG]/112239880 [IKBKG].
  112266955 [CASP1] activates il1b group.
  rhoab group (rhoab, 112244890 [RHOA], 112232600 [RHOA], 112254214 [RHOA], 112222049 [RHOA], 112222098 [RHOA], 112254897 [RHOA], 112239905 [RHOA]) activates pkn1a group (pkn1a, pkn2b, 112226300 [PKN1], 112259218 [PKN1], 112245712 [PKN1], 112260268 [PKN2], 112227106 [PKN2]).
  112255958 [STING1]/112221185 [STING1] activates 112240934 [TBK1]/112242097 [TBK1].
  112240934 [TBK1]/112242097 [TBK1] activates irf3/112252506 [IRF7]/112218673 [IRF7] and nfkb1 group.
  nfkb1 group activates ifnphi4 group.

## Genes
  nod1 (112236465): nucleotide-binding oligomerization domain-containing protein 1 isoform X1 [K08727]
  112227907: nucleotide-binding oligomerization domain-containing protein 1-like [K08727]
  112227918: nucleotide-binding oligomerization domain-containing protein 1-like isoform X1 [K08727]
  112260196: receptor-interacting serine/threonine-protein kinase 2 isoform X1 [K08846; EC 2.7.11.1]
  112263564: receptor-interacting serine/threonine-protein kinase 2 isoform X1 [K08846; EC 2.7.11.1]
  112249052: receptor-interacting serine/threonine-protein kinase 2 [K08846; EC 2.7.11.1]
  112227135: receptor-interacting serine/threonine-protein kinase 2 [K08846; EC 2.7.11.1]
  121840490: NF-kappa-B essential modulator-like [K07210]
  ikbkg (112221359): LOW QUALITY PROTEIN: NF-kappa-B essential modulator [K07210]
  112239880: NF-kappa-B essential modulator isoform X1 [K07210]
  112223895: inhibitor of nuclear factor kappa-B kinase subunit alpha isoform X1 [K04467; EC 2.7.11.10]
  112224128: inhibitor of nuclear factor kappa-B kinase subunit alpha [K04467; EC 2.7.11.10]
  112223622: inhibitor of nuclear factor kappa-B kinase subunit alpha isoform X1 [K04467; EC 2.7.11.10]
  ikbkb (112263933): inhibitor of nuclear factor kappa-B kinase subunit beta [K07209; EC 2.7.11.10]
  112249975: NF-kappa-B inhibitor alpha [K04734]
  112244922: NF-kappa-B inhibitor alpha isoform X1 [K04734]
  nfkbiab (112256803): nuclear factor of kappa light polypeptide gene enhancer in B-cells inhibitor, alpha b [K04734]
  112217446: NF-kappa-B inhibitor alpha [K04734]
  nfkb1 (112220841): nuclear factor NF-kappa-B p105 subunit [K02580]
  112256149: nuclear factor NF-kappa-B p105 subunit-like [K02580]
  112260059: transcription factor p65 [K04735]
  112214775: putative transcription factor p65 homolog isoform X1 [K04735]
  112248882: interleukin-1 beta [K04519]
  il1b (112219797): interleukin-1 beta isoform X1 [K04519]
  112230772: interleukin-1 beta [K04519]
  121847916: interleukin-1 beta-like [K04519]
  121847917: interleukin-1 beta-like [K04519]
  112262548: interleukin-1 beta-like [K04519]
  121838769: interleukin-1 beta-like [K04519]
  il6 (112235861): interleukin-6 [K05405]
  112264462: interleukin-6-like isoform X1 [K05405]
  112245031: tumor necrosis factor [K03156]
  112238602: tumor necrosis factor [K03156]
  112230200: tumor necrosis factor [K03156]
  112247217: tumor necrosis factor-like [K03156]
  112220612: C-X-C motif chemokine 11-1 [K10030]
  112234506: permeability factor 2 [K10030]
  112247010: interleukin-8 [K10030]
  112234589: permeability factor 2-like [K10030]
  112264992: interleukin-8 [K10030]
  nod2 (112239235): nucleotide-binding oligomerization domain-containing protein 2 isoform X1 [K10165]
  112261976: mitogen-activated protein kinase kinase kinase 7 [K04427; EC 2.7.11.25]
  112217513: mitogen-activated protein kinase kinase kinase 7-like isoform X2 [K04427; EC 2.7.11.25]
  112256531: mitogen-activated protein kinase kinase kinase 7 [K04427; EC 2.7.11.25]
  112250048: mitogen-activated protein kinase kinase kinase 7 isoform X1 [K04427; EC 2.7.11.25]
  112241134: LOW QUALITY PROTEIN: TGF-beta-activated kinase 1 and MAP3K7-binding protein 1 [K04403]
  121843572: TGF-beta-activated kinase 1 and MAP3K7-binding protein 1-like [K04403]
  112250087: TGF-beta-activated kinase 1 and MAP3K7-binding protein 2 isoform X1 [K04404]
  112217538: TGF-beta-activated kinase 1 and MAP3K7-binding protein 2 isoform X1 [K04404]
  112250635: TGF-beta-activated kinase 1 and MAP3K7-binding protein 3 isoform X1 [K12793]
  112252030: TGF-beta-activated kinase 1 and MAP3K7-binding protein 3-like isoform X1 [K12793]
  112262493: mitogen-activated protein kinase 1 [K04371; EC 2.7.11.24]
  mapk3 (112251950): mitogen-activated protein kinase 1 [K04371; EC 2.7.11.24]
  112251959: mitogen-activated protein kinase 1 [K04371; EC 2.7.11.24]
  112237408: mitogen-activated protein kinase 1 [K04371; EC 2.7.11.24]
  112242516: mitogen-activated protein kinase 1 [K04371; EC 2.7.11.24]
  112252764: mitogen-activated protein kinase 8 isoform X1 [K04440; EC 2.7.11.24]
  112220751: mitogen-activated protein kinase 9 isoform X1 [K04440; EC 2.7.11.24]
  112252352: mitogen-activated protein kinase 8 isoform X1 [K04440; EC 2.7.11.24]
  112224208: mitogen-activated protein kinase 8-like isoform X3 [K04440; EC 2.7.11.24]
  112231415: mitogen-activated protein kinase 9 [K04440; EC 2.7.11.24]
  112219617: mitogen-activated protein kinase 10 isoform X1 [K04440; EC 2.7.11.24]
  mapk10 (112257338): mitogen-activated protein kinase 10 isoform X2 [K04440; EC 2.7.11.24]
  mapk8b (112223506): mitogen-activated protein kinase 8 isoform X1 [K04440; EC 2.7.11.24]
  mapk12a (112252549): mitogen-activated protein kinase 12 [K04441; EC 2.7.11.24]
  112214239: mitogen-activated protein kinase 12 isoform X1 [K04441; EC 2.7.11.24]
  112214240: mitogen-activated protein kinase 11 isoform X1 [K04441; EC 2.7.11.24]
  112221631: mitogen-activated protein kinase 14A isoform X1 [K04441; EC 2.7.11.24]
  mapk14a (112221641): mitogen-activated protein kinase 14A isoform X1 [K04441; EC 2.7.11.24]
  mapk13 (112215918): mitogen-activated protein kinase 13 isoform X2 [K04441; EC 2.7.11.24]
  112254157: mitogen-activated protein kinase 14A isoform X1 [K04441; EC 2.7.11.24]
  112221833: mitogen-activated protein kinase 14A [K04441; EC 2.7.11.24]
  112216970: mitogen-activated protein kinase 12 isoform X1 [K04441; EC 2.7.11.24]
  112216971: mitogen-activated protein kinase 11 [K04441; EC 2.7.11.24]
  112235071: mitogen-activated protein kinase 14A isoform X1 [K04441; EC 2.7.11.24]
  112218743: mitogen-activated protein kinase 12 [K04441; EC 2.7.11.24]
  112216384: mitogen-activated protein kinase 14A isoform X1 [K04441; EC 2.7.11.24]
  112260691: transcription factor AP-1 [K04448]
  112251077: transcription factor AP-1 [K04448]
  112226753: transcription factor AP-1 [K04448]
  jun (112248681): transcription factor AP-1 isoform X1 [K04448]
  june (112257314): junE proto-oncogene, AP-1 transcription factor subunit [K04448]
  112219784: transcription factor AP-1 [K04448]
  atg16l1 (112265003): autophagy-related protein 16-1 isoform X1 [K17890]
  112222912: autophagy protein 5 [K08339]
  112222925: autophagy protein 5 [K08339]
  112240763: ubiquitin-like protein ATG12 [K08336]
  112247686: ubiquitin-like protein ATG12 [K08336]
  112253764: gamma-aminobutyric acid receptor-associated protein-like 1 [K08341]
  112214757: gamma-aminobutyric acid receptor-associated protein [K08341]
  gabarapl2 (112252285): gamma-aminobutyric acid receptor-associated protein-like 2 [K08341]
  112229012: gamma-aminobutyric acid receptor-associated protein isoform X1 [K08341]
  112225868: gamma-aminobutyric acid receptor-associated protein-like 1 [K08341]
  112238146: gamma-aminobutyric acid receptor-associated protein-like 2 [K08341]
  112260042: gamma-aminobutyric acid receptor-associated protein-like [K08341]
  112252256: microtubule-associated proteins 1A/1B light chain 3B isoform X1 [K10435]
  map1lc3a (112254127): microtubule-associated proteins 1A/1B light chain 3A [K10435]
  112230156: microtubule-associated proteins 1A/1B light chain 3C [K10435]
  map1lc3c (112265571): microtubule-associated proteins 1A/1B light chain 3C [K10435]
  map1lc3b (112218432): microtubule-associated proteins 1A/1B light chain 3B [K10435]
  map1lc3cl (112221163): microtubule-associated proteins 1A/1B light chain 3C [K10435]
  112226681: protein SGT1 homolog isoform X1 [K12795]
  112247489: ranBP-type and C3HC4-type zinc finger-containing protein 1-like [K20894]
  112226828: ranBP-type and C3HC4-type zinc finger-containing protein 1 [K20894]
  rbck1 (112215706): ranBP-type and C3HC4-type zinc finger-containing protein 1 isoform X1 [K10630; EC 2.3.2.31]
  shrprbck1r (112233595): ranBP-type and C3HC4-type zinc finger-containing protein 1 isoform X1 [K10630; EC 2.3.2.31]
  112226925: E3 ubiquitin-protein ligase RNF31 isoform X1 [K11974; EC 2.3.2.31]
  si:dkey-181m9.8 (112260171): uncharacterized protein si:dkey-181m9.8 isoform X1 [K11974; EC 2.3.2.31]
  112260489: E3 ubiquitin-protein ligase RNF31 isoform X1 [K11974; EC 2.3.2.31]
  112233601: E3 ubiquitin-protein ligase RNF31 [K11974; EC 2.3.2.31]
  112234068: E3 ubiquitin-protein ligase RNF31-like isoform X1 [K11974; EC 2.3.2.31]
  112255900: E3 ubiquitin-protein ligase XIAP isoform X1 [K04725; EC 2.3.2.27]
  xiap (112236582): E3 ubiquitin-protein ligase XIAP [K04725; EC 2.3.2.27]
  trip6 (112259964): thyroid receptor-interacting protein 6 [K12792]
  112232758: thyroid receptor-interacting protein 6-like isoform X1 [K12792]
  112232759: thyroid receptor-interacting protein 6-like [K12792]
  112232761: thyroid receptor-interacting protein 6 isoform X1 [K12792]
  112233830: thyroid receptor-interacting protein 6-like isoform X1 [K12792]
  112232756: thyroid receptor-interacting protein 6-like isoform X1 [K12792]
  112220319: erbin isoform X1 [K12796]
  112230783: erbin isoform X1 [K12796]
  112235685: baculoviral IAP repeat-containing protein 2/3 [K16060]
  112246336: baculoviral IAP repeat-containing protein 2/3 [K16060]
  112220313: TNF receptor-associated factor 2-like [K03173; EC 2.3.2.27]
  traf2a (112248690): TNF receptor-associated factor 2 isoform X1 [K03173; EC 2.3.2.27]
  112230792: TNF receptor-associated factor 2 isoform X1 [K03173; EC 2.3.2.27]
  traf2b (112220413): TNF receptor-associated factor 2 isoform X1 [K03173; EC 2.3.2.27]
  112230971: TNF receptor-associated factor 2-like isoform X1 [K03173; EC 2.3.2.27]
  traf5 (112230449): TNF receptor-associated factor 5 isoform X1 [K09849]
  112265814: TNF receptor-associated factor 5-like isoform X1 [K09849]
  traf6 (112247822): TNF receptor-associated factor 6 [K03175; EC 2.3.2.27]
  112263304: caspase recruitment domain-containing protein 9 [K12794]
  112247679: caspase recruitment domain-containing protein 9-like isoform X1 [K12794]
  112234622: tumor necrosis factor alpha-induced protein 3-like [K11859; EC 3.4.19.12]
  112224552: tumor necrosis factor alpha-induced protein 3 isoform X1 [K11859; EC 3.4.19.12]
  112236223: proline-rich protein 36 [K12648]
  traf3 (112244941): TNF receptor-associated factor 3 [K03174]
  112256827: TNF receptor-associated factor 3-like [K03174]
  112240934: serine/threonine-protein kinase TBK1-like [K05410; EC 2.7.11.10]
  112242097: serine/threonine-protein kinase TBK1-like [K05410; EC 2.7.11.10]
  ikbke (112244673): inhibitor of nuclear factor kappa-B kinase subunit epsilon isoform X1 [K07211; EC 2.7.11.10]
  112225188: LOW QUALITY PROTEIN: TRAF family member-associated NF-kappa-B activator-like [K12650]
  112236024: TRAF family member-associated NF-kappa-B activator [K12650]
  irf3 (112235560): interferon regulatory factor 3 isoform X1 [K05411]
  112252506: interferon regulatory factor 7-like [K09447]
  112218673: interferon regulatory factor 8 [K09447]
  112259408: interferon a3-like [K05414]
  112258504: interferon a3-like [K05414]
  112258505: interferon tau-6 [K05414]
  112259172: interferon a3-like [K05414]
  112258507: interferon a3 isoform X1 [K05414]
  112258508: interferon a3 isoform X1 [K05414]
  112258510: interferon beta-like [K05414]
  112258512: interferon a3-like [K05414]
  112259401: interferon alpha-1-like [K05414]
  112259402: interferon alpha-13-like [K05414]
  112259403: interferon a3-like [K05414]
  112259404: interferon beta-like [K05414]
  112259405: interferon a3-like [K05414]
  112259406: interferon a3-like [K05414]
  112225813: interferon alpha-3-like [K05414]
  112225814: interferon beta-like [K05414]
  112225815: interferon beta-like [K05414]
  112225816: interferon a3 isoform X1 [K05414]
  ifnphi4 (112223801): interferon phi 4 isoform X1 [K05414]
  121847201: interferon beta-like [K05414]
  121847202: interferon beta-like [K05414]
  121847204: interferon a3-like [K05414]
  121847206: interferon a3-like [K05414]
  121847315: interferon a3-like [K05414]
  121847317: interferon a3-like [K05414]
  121841054: LOW QUALITY PROTEIN: interferon omega-1-like [K05414]
  121841055: LOW QUALITY PROTEIN: interferon omega-1-like [K05414]
  121841056: LOW QUALITY PROTEIN: interferon omega-1-like [K05414]
  121841057: LOW QUALITY PROTEIN: interferon omega-1-like [K05414]
  121841106: interferon beta-like [K05414]
  121841114: interferon beta-like [K05414]
  121841115: interferon beta-like [K05414]
  121841118: interferon beta-like [K05414]
  121841120: interferon beta-like [K05414]
  121841121: interferon beta-like [K05414]
  121841123: interferon beta-like [K05414]
  112258514: interferon a3-like [K05414]
  121847316: interferon a3-like [K05414]
  121847318: interferon a3-like [K05414]
  nlrx1 (112266728): NLR family member X1 [K12653]
  112247407: anthrax toxin receptor 2 [K20909]
  112248470: LOW QUALITY PROTEIN: anthrax toxin receptor 1 [K20909]
  112252775: LOW QUALITY PROTEIN: anthrax toxin receptor 1 [K20909]
  antxr1b (112219431): anthrax toxin receptor 1 [K20909]
  112224229: anthrax toxin receptor 1 [K20909]
  112264083: anthrax toxin receptor 1 [K20909]
  112237590: anthrax toxin receptor 2 [K20909]
  antxr2b (112219693): anthrax toxin receptor 2 [K20909]
  112223500: anthrax toxin receptor 1 [K20909]
  112233908: anthrax toxin receptor 2 [K20909]
  112257595: anthrax toxin receptor 1-like isoform X1 [K20909]
  112252437: apoptosis-associated speck-like protein containing a CARD [K12799]
  112231018: apoptosis-associated speck-like protein containing a CARD [K12799]
  112230319: apoptosis-associated speck-like protein containing a CARD [K12799]
  112266955: caspase a [K01370; EC 3.4.22.36]
  112227752: apoptosis regulator Bcl-2 [K02161]
  112260550: apoptosis regulator Bcl-2 [K02161]
  112232698: apoptosis regulator Bcl-2-like [K02161]
  112226859: apoptosis regulator Bcl-2 [K02161]
  112254374: bcl-2-like protein 1 [K04570]
  112215997: bcl-2-like protein 1 isoform X1 [K04570]
  112219887: bcl-2-like protein 1 [K04570]
  112222374: bcl-2-like protein 1 isoform X1 [K04570]
  112261490: cathepsin B [K01363; EC 3.4.22.1]
  ctsbb (112217696): cathepsin Bb [K01363; EC 3.4.22.1]
  ctsba (112260913): cathepsin B [K01363; EC 3.4.22.1]
  112228675: pannexin-1 [K03443]
  112266985: pannexin-1-like [K03443]
  112248347: P2X purinoceptor 4-like [K05220]
  p2rx7 (112263059): P2X purinoceptor 4 isoform X1 [K05220]
  trpm2 (112238072): transient receptor potential cation channel subfamily M member 2 [K04977; EC 3.6.1.13]
  trpm7 (112249377): transient receptor potential cation channel subfamily M member 7 isoform X1 [K04982; EC 2.7.11.1]
  casr (112231207): extracellular calcium-sensing receptor [K04612]
  112227801: LOW QUALITY PROTEIN: G-protein coupled receptor family C group 6 member A [K04622]
  112247767: G-protein coupled receptor family C group 6 member A [K04622]
  112262138: G-protein coupled receptor family C group 6 member A [K04622]
  112244468: G-protein coupled receptor family C group 6 member A-like [K04622]
  112241085: 1-phosphatidylinositol 4,5-bisphosphate phosphodiesterase beta-1 isoform X1 [K05858; EC 3.1.4.11]
  112217984: 1-phosphatidylinositol 4,5-bisphosphate phosphodiesterase beta-4-like isoform X1 [K05858; EC 3.1.4.11]
  112214487: 1-phosphatidylinositol 4,5-bisphosphate phosphodiesterase beta-3 isoform X1 [K05858; EC 3.1.4.11]
  112262454: 1-phosphatidylinositol 4,5-bisphosphate phosphodiesterase beta-1 isoform X1 [K05858; EC 3.1.4.11]
  112246821: 1-phosphatidylinositol 4,5-bisphosphate phosphodiesterase beta-1-like isoform X1 [K05858; EC 3.1.4.11]
  112251519: 1-phosphatidylinositol 4,5-bisphosphate phosphodiesterase beta-4 isoform X1 [K05858; EC 3.1.4.11]
  112255750: 1-phosphatidylinositol 4,5-bisphosphate phosphodiesterase beta-2 [K05858; EC 3.1.4.11]
  112251520: 1-phosphatidylinositol 4,5-bisphosphate phosphodiesterase beta-1-like isoform X1 [K05858; EC 3.1.4.11]
  itpr1b (112254359): inositol 1,4,5-trisphosphate receptor type 1 isoform X1 [K04958]
  112262812: inositol 1,4,5-trisphosphate receptor type 1 isoform X1 [K04958]
  112220132: inositol 1,4,5-trisphosphate receptor type 1-like isoform X1 [K04958]
  112255286: inositol 1,4,5-trisphosphate receptor type 1-like isoform X1 [K04958]
  112232084: inositol 1,4,5-trisphosphate receptor type 2 isoform X1 [K04959]
  112218717: inositol 1,4,5-trisphosphate receptor type 2 isoform X1 [K04959]
  112232649: inositol 1,4,5-trisphosphate receptor type 3 [K04960]
  112221364: inositol 1,4,5-trisphosphate receptor type 3-like isoform X1 [K04960]
  112258095: voltage-dependent anion-selective channel protein 1-like isoform X1 [K05862]
  112228201: voltage-dependent anion-selective channel protein 1 [K05862]
  112258062: voltage-dependent anion-selective channel protein 2 [K15040]
  112253177: voltage-dependent anion-selective channel protein 2 [K15040]
  vdac2 (112256114): voltage-dependent anion-selective channel protein 2 [K15040]
  112224693: voltage-dependent anion-selective channel protein 2 [K15040]
  112219591: voltage-dependent anion-selective channel protein 2 isoform X1 [K15041]
  112262761: voltage-dependent anion-selective channel protein 2 isoform X1 [K15041]
  112248606: voltage-dependent anion-selective channel protein 2 isoform X1 [K15041]
  112257487: voltage-dependent anion-selective channel protein 2 isoform X1 [K15041]
  112243879: calcium uniporter protein, mitochondrial [K20858]
  mcu (121840053): calcium uniporter protein, mitochondrial isoform X1 [K20858]
  dhx33 (112236379): ATP-dependent RNA helicase DHX33 [K17820; EC 5.6.2.6]
  112251979: mitofusin-1 [K21356; EC 3.6.5.-]
  112250616: mitofusin-1 isoform X1 [K21356; EC 3.6.5.-]
  mfn1a (112260144): mitofusin-1 isoform X1 [K21356; EC 3.6.5.-]
  mfn2 (112233033): mitofusin-2 [K06030; EC 3.6.5.-]
  112260583: receptor-interacting serine/threonine-protein kinase 1 [K02861; EC 2.7.11.1]
  112226835: receptor-interacting serine/threonine-protein kinase 1 isoform X1 [K02861; EC 2.7.11.1]
  112252436: receptor-interacting serine/threonine-protein kinase 3-like isoform X1 [K08847; EC 2.7.11.1]
  ripk3 (112259780): receptor-interacting serine/threonine-protein kinase 3 [K08847; EC 2.7.11.1]
  si:dkey-32e23.4 (112262931): dynamin-1-like protein isoform X1 [K17065; EC 3.6.5.5]
  112214356: dynamin-1-like protein isoform X1 [K17065; EC 3.6.5.5]
  112252692: dynamin-1-like protein isoform X1 [K17065; EC 3.6.5.5]
  112218897: dynamin-1-like protein isoform X1 [K17065; EC 3.6.5.5]
  112238280: nicotinamide phosphoribosyltransferase-like [K03462; EC 2.4.2.12]
  nampt1 (112214341): nicotinamide phosphoribosyltransferase [K03462; EC 2.4.2.12]
  nampt2 (112219097): nicotinamide phosphoribosyltransferase 2 isoform X1 [K03462; EC 2.4.2.12]
  112216868: nicotinamide phosphoribosyltransferase-like [K03462; EC 2.4.2.12]
  112253649: cytochrome b-245 heavy chain-like isoform X1 [K21421; EC 1.-.-.-]
  112266313: LOW QUALITY PROTEIN: cytochrome b-245 heavy chain-like [K21421; EC 1.-.-.-]
  112249245: cytochrome b-245 light chain isoform X1 [K08009]
  112263759: cytochrome b-245 light chain [K08009]
  112228584: thioredoxin-interacting protein [K20910]
  112229696: thioredoxin-interacting protein [K20910]
  112222846: thioredoxin-interacting protein [K20910]
  112264677: thioredoxin-interacting protein [K20910]
  112226306: thioredoxin, mitochondrial [K03671]
  112234542: thioredoxin, mitochondrial isoform X1 [K03671]
  txnb (112259902): thioredoxin [K03671]
  112214624: thioredoxin [K03671]
  nek7 (112250981): serine/threonine-protein kinase Nek7 [K20876; EC 2.7.11.34]
  112238186: serine/threonine-protein kinase Nek7-like [K20876; EC 2.7.11.34]
  112228792: lys-63-specific deubiquitinase BRCC36 [K11864; EC 3.4.19.-]
  112231355: lys-63-specific deubiquitinase BRCC36 isoform X1 [K11864; EC 3.4.19.-]
  hsp90ab1 (112249973): heat shock protein HSP 90-beta isoform X1 [K04079]
  112217874: heat shock protein HSP 90-alpha [K04079]
  112250541: heat shock protein HSP 90-alpha [K04079]
  hsp90aa1.1 (112250542): heat shock protein HSP 90-alpha 1 [K04079]
  112217445: heat shock protein HSP 90-beta isoform X1 [K04079]
  112217876: heat shock protein HSP 90-alpha 1 isoform X1 [K04079]
  112243578: NACHT, LRR and PYD domains-containing protein 1 homolog [K12801]
  112214566: NACHT, LRR and PYD domains-containing protein 1 homolog [K12801]
  112246932: proline-serine-threonine phosphatase-interacting protein 1 [K12804]
  112252406: proline-serine-threonine phosphatase-interacting protein 1 [K12804]
  112247476: proline-serine-threonine phosphatase-interacting protein 1 [K12804]
  112218582: proline-serine-threonine phosphatase-interacting protein 1 isoform X1 [K12804]
  casp8 (112226687): caspase-8 isoform X1 [K04398; EC 3.4.22.61]
  112247430: caspase-8-like isoform X1 [K04398; EC 3.4.22.61]
  112245958: caspase-8 isoform X1 [K04398; EC 3.4.22.61]
  casp10 (112225661): caspase-8 isoform X1 [K04398; EC 3.4.22.61]
  112263517: FAS-associated death domain protein [K02373]
  fadd (112249032): protein FADD [K02373]
  prkcda (112217414): protein kinase C, delta a [K06068; EC 2.7.11.13]
  112219327: protein kinase C delta type [K06068; EC 2.7.11.13]
  112254618: protein kinase C delta type [K06068; EC 2.7.11.13]
  112254422: protein kinase C delta type-like isoform X1 [K06068; EC 2.7.11.13]
  tp53bp1 (112241757): TP53-binding protein 1 isoform X1 [K20915]
  112244890: transforming protein RhoA [K04513]
  112232600: rho-related GTP-binding protein RhoA-C [K04513]
  112254214: rho-related GTP-binding protein RhoA-D [K04513]
  112222049: rho-related GTP-binding protein RhoA-C [K04513]
  112222098: rho-related GTP-binding protein RhoA-B [K04513]
  112254897: transforming protein RhoA [K04513]
  rhoab (112215853): rho-related GTP-binding protein RhoA-B [K04513]
  112239905: rho-related GTP-binding protein RhoA-A-like [K04513]
  112226300: serine/threonine-protein kinase N1 isoform X1 [K06071; EC 2.7.11.13]
  pkn1a (112265254): serine/threonine-protein kinase N1 isoform X1 [K06071; EC 2.7.11.13]
  112259218: serine/threonine-protein kinase N1 isoform X1 [K06071; EC 2.7.11.13]
  112245712: serine/threonine-protein kinase N1 [K06071; EC 2.7.11.13]
  112260268: serine/threonine-protein kinase N2 isoform X1 [K23691; EC 2.7.11.13]
  112227106: serine/threonine-protein kinase N2 isoform X2 [K23691; EC 2.7.11.13]
  pkn2b (112251474): serine/threonine-protein kinase N2 isoform X1 [K23691; EC 2.7.11.13]
  112258043: 14-3-3 protein epsilon isoform X1 [K06630]
  112266813: 14-3-3 protein epsilon isoform X1 [K06630]
  112265170: 14-3-3 protein epsilon isoform X1 [K06630]
  112228389: 14-3-3 protein epsilon isoform X1 [K06630]
  112250449: guanylate-binding protein 1 [K20899]
  112234753: guanylate-binding protein 1-like isoform X1 [K20899]
  112234755: guanylate-binding protein 1-like isoform X2 [K20899]
  112225523: guanylate-binding protein 1-like [K20899]
  112225525: guanylate-binding protein 1-like isoform X1 [K20899]
  112225669: LOW QUALITY PROTEIN: guanylate-binding protein 1 [K20899]
  112225670: guanylate-binding protein 1-like [K20899]
  112225266: interferon alpha/beta receptor 2 isoform X1 [K05131]
  112243175: uncharacterized protein LOC112243175 [K05131]
  jak1 (112234778): tyrosine-protein kinase JAK1 [K11217; EC 2.7.10.2]
  112260228: tyrosine-protein kinase JAK1 [K11217; EC 2.7.10.2]
  112227154: tyrosine-protein kinase JAK1 isoform X1 [K11217; EC 2.7.10.2]
  112250666: tyrosine-protein kinase JAK1-like isoform X1 [K11217; EC 2.7.10.2]
  112226073: non-receptor tyrosine-protein kinase TYK2 [K11219; EC 2.7.10.2]
  112258691: non-receptor tyrosine-protein kinase TYK2 [K11219; EC 2.7.10.2]
  112253897: signal transducer and activator of transcription 1-alpha/beta isoform X1 [K11220]
  stat1b (112244575): signal transducer and activator of transcription 1b [K11220]
  112235369: signal transducer and activator of transcription 1-alpha/beta isoform X3 [K11220]
  112253955: signal transducer and activator of transcription 1-alpha/beta isoform X1 [K11220]
  112253779: signal transducer and activator of transcription 1-alpha/beta [K11220]
  stat2 (112217577): signal transducer and activator of transcription 2 isoform X1 [K11221]
  112233598: interferon regulatory factor 8 isoform X1 [K04693]
  irf9 (112234069): interferon regulatory factor 9 [K04693]
  ticam1 (112221602): TIR domain-containing adapter molecule 1 [K05842]
  myd88 (112227606): myeloid differentiation primary response protein MyD88 [K04729]
  112218414: interleukin-1 receptor-associated kinase 4 [K04733; EC 2.7.11.1]
  112255958: stimulator of interferon genes protein [K12654]
  112221185: stimulator of interferon genes protein-like [K12654]

## Compounds on the reference map, across all species
ATP; Calcium cation; L-Homocysteine; Potassium cation; Nitric oxide; D-myo-Inositol 1,4,5-trisphosphate

## Related pathways
  MAPK signaling pathway; Autophagy - animal; Toll-like receptor signaling pathway
